Phospholipid metabolism in Allocatelliglobosispora scoriae

Class: Lipid metabolism. Proteins placed by automatic annotation (unreviewed entries).

Member: phosphate acyltransferase (EC 2.3.1.274). Genes: plsX (F4553_005633, A0A841BYK8)
  a fatty acyl-[ACP] + phosphate = an acyl phosphate + holo-[ACP] [RHEA:42292]
Other members. Genes: F4553_005748 (A0A841BVW8), F4553_007480 (A0A841C2D1)
